D-gluconate degradation in Gorilla gorilla gorilla

Class: Carbohydrate acid metabolism. Proteins placed by automatic annotation (unreviewed entries).

Member: gluconokinase (EC 2.7.1.12). Genes: IDNK (G3RZK3)
  D-gluconate + ATP = 6-phospho-D-gluconate + ADP + H(+) [RHEA:19433]
